One carbon pool by folate - Luteimicrobium xylanilyticum
KEGG pathway lxl00670
Organism: Luteimicrobium xylanilyticum (Prokaryotes > Bacteria > Actinomycetota > Luteimicrobium)
Derived from the reference map by orthology, which does not show that the pathway is active here.
Class: Metabolism > Metabolism of cofactors and vitamins

Methionine degradation (module M00035, partly present)
1) L-Methionine => S-Adenosyl-L-methionine. Orthophosphate + Diphosphate + S-Adenosyl-L-methionine <=> ATP + L-Methionine + H2O (R00177, EC 2.5.1.6). Catalysed by S-adenosylmethionine synthetase: metK (KDY119_01845).
2) S-Adenosyl-L-methionine => S-Adenosyl-L-homocysteine. Reaction R04858. No gene is listed for this step.
3) S-Adenosyl-L-homocysteine => L-Homocysteine. S-Adenosyl-L-homocysteine + H2O <=> Adenosine + L-Homocysteine (R00192, EC 3.13.2.1). Catalysed by adenosylhomocysteinase: KDY119_02580.
4) L-Serine + L-Homocysteine => L-Cystathionine. L-Serine + L-Homocysteine <=> L-Cystathionine + H2O (R01290, EC 4.2.1.22). Catalysed by cystathionine beta-synthase: KDY119_02719.

C1-unit interconversion, prokaryotes (module M00140, partly present)
1) Tetrahydrofolate <=> 5,10-Methylenetetrahydrofolate. 5,10-Methylenetetrahydrofolate + Glycine + H2O <=> Tetrahydrofolate + L-Serine (R00945, EC 2.1.2.1). Catalysed by glycine hydroxymethyltransferase: glyA (KDY119_00955).
2) 5,10-Methylenetetrahydrofolate <=> 5,10-Methenyltetrahydrofolate. 5,10-Methylenetetrahydrofolate + NADP+ <=> 5,10-Methenyltetrahydrofolate + NADPH (R01220, EC 1.5.1.5). Catalysed by methylenetetrahydrofolate dehydrogenase (NADP+) / methenyltetrahydrofolate cyclohydrolase: folD (KDY119_00956).
3) 5,10-Methenyltetrahydrofolate <=> 10-Formyltetrahydrofolate. 5,10-Methenyltetrahydrofolate + H2O <=> 10-Formyltetrahydrofolate + H+ (R01655, EC 3.5.4.9). Catalysed by methylenetetrahydrofolate dehydrogenase (NADP+) / methenyltetrahydrofolate cyclohydrolase: folD.
4) 10-Formyltetrahydrofolate <=> Tetrahydrofolate. Reaction R00943. No gene is listed for this step.

Further reactions
- 5-Methyltetrahydrofolate <=> Tetrahydrofolate. 5-Methyltetrahydrofolate + L-Homocysteine <=> Tetrahydrofolate + L-Methionine (R00946, EC 2.1.1.13). Catalysed by 5-methyltetrahydrofolate--homocysteine methyltransferase: metH (KDY119_02017).
- Tetrahydrofolate <=> 5,10-Methylenetetrahydrofolate. [Protein]-S8-aminomethyldihydrolipoyllysine + Tetrahydrofolate <=> Dihydrolipoylprotein + 5,10-Methylenetetrahydrofolate + Ammonia (R04125, EC 2.1.2.10). Catalysed by glycine cleavage system T protein (aminomethyltransferase): gcvT (KDY119_03708).
- 5,10-Methylenetetrahydrofolate <=> Dihydrofolate. dUMP + 5,10-Methylenetetrahydrofolate <=> Dihydrofolate + dTMP (R02101, EC 2.1.1.45). Catalysed by thymidylate synthase: thyA (KDY119_02893).
- Dihydrofolate <=> Tetrahydrofolate. Tetrahydrofolate + NAD+ <=> Dihydrofolate + NADH + H+ (R00936, EC 1.5.1.3). Catalysed by dihydrofolate reductase: KDY119_02892.
- Dihydrofolate <=> Tetrahydrofolate. Tetrahydrofolate + NADP+ <=> Dihydrofolate + NADPH + H+ (R00939, EC 1.5.1.3). Catalysed by dihydrofolate reductase: KDY119_02892.
- 5,10-Methylenetetrahydrofolate <=> Tetrahydrofolate. 5,10-Methylenetetrahydrofolate + dUMP + NADPH + H+ <=> Tetrahydrofolate + dTMP + NADP+ (R06613, EC 2.1.1.148). Catalysed by thymidylate synthase (FAD): thyX (KDY119_03232).
- 5,10-Methylenetetrahydrofolate => 5-Methyltetrahydrofolate. 5-Methyltetrahydrofolate + NAD+ <=> 5,10-Methylenetetrahydrofolate + NADH + H+ (R07168, EC 1.5.1.54). Catalysed by methylenetetrahydrofolate reductase (NADH): metF (KDY119_03686).
- 5,10-Methenyltetrahydrofolate => Folinic acid. Folinic acid <=> 5,10-Methenyltetrahydrofolate + H2O (R02300, EC 2.1.2.10). Catalysed by glycine cleavage system T protein (aminomethyltransferase): gcvT.
- Folinic acid => 5,10-Methenyltetrahydrofolate. ATP + Folinic acid + H+ <=> ADP + Orthophosphate + 5,10-Methenyltetrahydrofolate (R02301, EC 6.3.3.2). Catalysed by 5-formyltetrahydrofolate cyclo-ligase: KDY119_02879.
- 5,10-Methenyltetrahydrofolate => Tetrahydrofolate. 5'-Phosphoribosylglycinamide + 5,10-Methenyltetrahydrofolate + H2O <=> 5'-Phosphoribosyl-N-formylglycinamide + Tetrahydrofolate (R04326, EC 2.1.2.2). Catalysed by phosphoribosylglycinamide formyltransferase 1: purN (KDY119_00930).
- 10-Formyltetrahydrofolate => Tetrahydrofolate. 10-Formyltetrahydrofolate + H2O <=> Formate + Tetrahydrofolate (R00944, EC 3.5.1.10). Catalysed by formyltetrahydrofolate deformylase: purU (KDY119_00949).
- 10-Formyltetrahydrofolate <=> Tetrahydrofolate. 10-Formyltetrahydrofolate + 5'-Phosphoribosylglycinamide <=> Tetrahydrofolate + 5'-Phosphoribosyl-N-formylglycinamide (R04325, EC 2.1.2.2). Catalysed by phosphoribosylglycinamide formyltransferase 1: purN.
- 10-Formyltetrahydrofolate <=> Tetrahydrofolate. 10-Formyltetrahydrofolate + 1-(5'-Phosphoribosyl)-5-amino-4-imidazolecarboxamide <=> Tetrahydrofolate + 1-(5'-Phosphoribosyl)-5-formamido-4-imidazolecarboxamide (R04560, EC 2.1.2.3). Catalysed by phosphoribosylaminoimidazolecarboxamide formyltransferase / IMP cyclohydrolase: purH (KDY119_00936).
- Folate => Tetrahydrofolate. Tetrahydrofolate + 2 NAD+ <=> Folate + 2 NADH + 2 H+ (R00937, EC 1.5.1.3). Catalysed by dihydrofolate reductase: KDY119_02892.
- Folate => Tetrahydrofolate. Tetrahydrofolate + 2 NADP+ <=> Folate + 2 NADPH + 2 H+ (R00940, EC 1.5.1.3). Catalysed by dihydrofolate reductase: KDY119_02892.
- Folate <=> Dihydrofolate. Dihydrofolate + NAD+ <=> Folate + NADH + H+ (R02235, EC 1.5.1.3). Catalysed by dihydrofolate reductase: KDY119_02892.
- Folate <=> Dihydrofolate. Dihydrofolate + NADP+ <=> Folate + NADPH + H+ (R02236, EC 1.5.1.3). Catalysed by dihydrofolate reductase: KDY119_02892.

Other genes on the map
- gldC (KDY119_03709): Glycine dehydrogenase (aminomethyl-transferring) [K00281; EC 1.4.4.2]
- KDY119_02111: Dihydrolipoyl dehydrogenase [K00382; EC 1.8.1.4]
- KDY119_02253: Dihydrolipoyl dehydrogenase [K00382; EC 1.8.1.4]
- KDY119_03707: putative glycine cleavage system H protein [K02437]

Modules complete in this genome
- Glycine cleavage system (M00621)
